Clusters of the STRING functional association network
Organism: Vibrio vulnificus
Each line gives the genes, then the name.

metQ, AIL69922.1, metN, treR, AIL69926.1, AIL69927.1 -> Methionine transport, and Trehalose metabolic process
AIL70991.1, AIL70994.1, fucA, AIL70996.1, fucK, fucI, AIL70999.1, AIL71000.1, AIL71030.1, AIL71031.1, AIL71032.1, AIL71033.1, AIL71034.1 -> Mixed, incl. Fucose metabolism, and DeoR C terminal sensor domain
AIL70994.1, fucA, AIL70996.1, fucK, fucI -> Fucose metabolism, and RbsD-like superfamily
AIL71030.1, AIL71031.1, AIL71032.1, AIL71033.1, AIL71034.1 -> Mixed, incl. Xylose isomerase-like TIM barrel, and Class II Aldolase and Adducin N-terminal domain
AIL69438.1, AIL70382.1, purR, AIL71426.1, AIL71427.1, AIL71429.1, AIL71430.1, AIL71431.1, galM, galK, AIL71434.1, AIL71435.1, AIL71436.1, AIL71437.1, ebgA, ebgC, AIL71753.1, AIL71813.1, AIL71826.1, AIL72193.1, AIL72199.1, AIL72206.1, AIL72207.1, AIL72208.1, AIL72209.1, mglC, mglA, AIL72228.1, lacZ, AIL72230.1, AIL72231.1, AIL72232.1, rbsD, rbsA, rbsC, AIL72634.1, AIL72636.1, AIL72637.1, AIL72760.1, AIL73018.1, AIL73260.1, AIL73297.1, AIL73298.1, AIL73308.1, AIL73410.1, AIL73534.1, AIL73535.1, AIL73536.1, AIL73538.1, AIL73539.1, AIL73547.1 -> Mixed, incl. Periplasmic binding protein-like I, and Galactose metabolism
purR, AIL71426.1, AIL71427.1, AIL71431.1, AIL71436.1, AIL71437.1, AIL71813.1, AIL72193.1, AIL72199.1, AIL72206.1, AIL72207.1, AIL72208.1, AIL72209.1, mglC, mglA, AIL72228.1, rbsD, rbsA, rbsC, AIL72634.1, AIL72636.1, AIL72637.1, AIL72760.1, AIL73297.1, AIL73298.1, AIL73308.1 -> Mixed, incl. Periplasmic binding protein-like I, and ABC transporter, permease
purR, AIL71426.1, AIL71427.1, AIL71431.1, AIL71436.1, AIL71437.1, AIL71813.1, AIL72193.1, AIL72199.1, AIL72206.1, AIL72207.1, AIL72208.1, AIL72209.1, AIL72760.1, AIL73297.1, AIL73298.1 -> Helix_turn _helix lactose operon repressor, and Beta-glucan metabolic process
purR, AIL71431.1, AIL71436.1, AIL71437.1, AIL71813.1, AIL72193.1, AIL72199.1, AIL72760.1, AIL73297.1, AIL73298.1 -> Helix_turn _helix lactose operon repressor
AIL71431.1, AIL71813.1, AIL72193.1, AIL72199.1, AIL72760.1 -> Helix_turn _helix lactose operon repressor
greB, rpoZ, rpoA, rpoD, greA, dksA, rpoC, rpoB, nusG, rho -> RNA polymerase, and Regulation of DNA-templated transcription, elongation
mglC, mglA, AIL72228.1, rbsD, rbsA, rbsC, AIL72634.1, AIL72636.1, AIL72637.1, AIL73308.1 -> Mixed, incl. Periplasmic binding protein, and ABC transporter, permease
rbsD, rbsA, rbsC, AIL72634.1, AIL73308.1 -> Periplasmic binding protein, and RbsD-like superfamily
rpoZ, rpoA, rpoD, rpoC, rpoB -> RNA polymerase
AIL69438.1, AIL70382.1, AIL71429.1, AIL71430.1, galM, galK, AIL71434.1, AIL71435.1, ebgA, ebgC, AIL71753.1, AIL71826.1, lacZ, AIL72230.1, AIL72231.1, AIL72232.1, AIL73018.1, AIL73260.1, AIL73410.1, AIL73534.1, AIL73535.1, AIL73536.1, AIL73538.1, AIL73539.1, AIL73547.1 -> Mixed, incl. Galactose metabolism, and UDP binding domain
AIL69438.1, AIL70382.1, galM, galK, AIL71434.1, AIL71435.1, ebgA, ebgC, AIL71753.1, AIL71826.1, lacZ, AIL72230.1, AIL72231.1, AIL72232.1, AIL73538.1, AIL73539.1 -> Galactose metabolism
galK, AIL71434.1, AIL71435.1, AIL71826.1, AIL73538.1, AIL73539.1 -> Galactose metabolic process
galM, ebgA, ebgC, lacZ, AIL72231.1 -> Beta-galactosidase, domain 4, and YhcH/YjgK/YiaL
AIL73018.1, AIL73260.1, AIL73410.1, AIL73534.1, AIL73535.1, AIL73536.1, AIL73547.1 -> Mixed, incl. Coenzyme F420 binding, and Polysaccharide lyase 8
AIL70107.1, AIL70108.1, AIL70109.1, AIL70110.1, ugpC, ugpE, AIL70509.1, AIL70510.1, malZ, glgA, glgC, AIL72128.1, AIL72129.1, malM, AIL72131.1, malE, AIL72133.1, AIL72135.1, AIL72157.1, malQ, glgB, AIL72192.1, AIL72194.1, AIL72195.1, AIL72196.1, AIL72198.1, AIL72210.1, AIL72309.1, malK, malE-2, malF, malG, AIL72480.1, glgC-2, AIL72808.1, AIL72953.1, AIL73102.1, malS, AIL73386.1, AIL73488.1, AIL73489.1 -> Sugar transport, and Glycogen metabolic process
AIL70107.1, AIL70108.1, AIL70109.1, AIL70110.1, ugpC, ugpE, AIL70509.1, AIL70510.1, AIL72129.1, malM, malE, AIL72192.1, AIL72194.1, AIL72195.1, AIL72196.1, AIL72198.1, AIL72210.1, malK, malE-2, malF, malG, AIL73102.1, AIL73386.1, AIL73488.1, AIL73489.1 -> Sugar transport, and LamB porin
AIL70107.1, AIL70108.1, AIL70109.1, AIL70110.1, ugpC, ugpE, AIL70509.1, AIL70510.1, malE, AIL72194.1, AIL72195.1, AIL72196.1, AIL72198.1, malK, malE-2, malF, malG, AIL73386.1, AIL73488.1, AIL73489.1 -> Sugar transport
AIL70107.1, AIL70108.1, AIL70109.1, AIL70110.1, malE, AIL72194.1, AIL72195.1, AIL72196.1, AIL72198.1, malK, malE-2, malF, malG, AIL73386.1 -> Sugar transport
malE, malK, malE-2, malF, malG -> ABC-type maltose transporter activity, and Maltose binding
AIL70107.1, AIL70108.1, AIL70109.1, AIL70110.1, AIL73386.1 -> Bacterial extracellular solute-binding protein, and MalK, OB fold domain
AIL72129.1, malM, AIL72192.1, AIL72210.1, AIL73102.1 -> LamB porin, and Outer membrane protein, OmpA-like, conserved site
malZ, glgA, glgC, AIL72128.1, AIL72135.1, AIL72157.1, malQ, glgB, AIL72480.1, glgC-2, AIL72808.1, AIL72953.1, malS -> Starch and sucrose metabolism
glgA, glgC, AIL72128.1, AIL72157.1, malQ, glgB, glgC-2 -> Glycogen metabolic process
malZ, AIL72135.1, AIL72480.1, AIL72808.1, AIL72953.1, malS -> Amylase activity
AIL69223.1, AIL69224.1, AIL69246.1, AIL69285.1, AIL69785.1, AIL70008.1, AIL70009.1, AIL70010.1, AIL70011.1, AIL70012.1, AIL70013.1, AIL70014.1, AIL70167.1, AIL70948.1, AIL70949.1, AIL71165.1, AIL71582.1, AIL71584.1, AIL71585.1, AIL71586.1, AIL71940.1, AIL71941.1, AIL72304.1, AIL72314.1, AIL72315.1, AIL72316.1, AIL72317.1, AIL72318.1, AIL72390.1, AIL72539.1, AIL72540.1, mgsA, AIL72770.1, AIL72799.1, AIL73363.1, AIL73364.1, AIL73365.1, AIL73366.1, AIL73480.1, AIL73481.1, AIL73482.1, AIL73498.1, AIL73499.1, AIL73500.1, AIL73501.1 -> Mostly uncharacterized, incl. N-acetyltransferase activity, and Domain in cystathionine beta-synthase and other proteins.
AIL69223.1, AIL69224.1, AIL69246.1, AIL69285.1, AIL69785.1, AIL70008.1, AIL70009.1, AIL70010.1, AIL70011.1, AIL70012.1, AIL70013.1, AIL70014.1, AIL70167.1, AIL70948.1, AIL70949.1, AIL71165.1, AIL71582.1, AIL71584.1, AIL71585.1, AIL71586.1, AIL71940.1, AIL71941.1, AIL72304.1, AIL72390.1, AIL72539.1, AIL72540.1, mgsA, AIL72770.1, AIL72799.1, AIL73363.1, AIL73364.1, AIL73365.1, AIL73366.1, AIL73480.1, AIL73481.1, AIL73482.1, AIL73498.1, AIL73499.1, AIL73500.1, AIL73501.1 -> Mixed, incl. N-acetyltransferase activity, and Domain in cystathionine beta-synthase and other proteins.
AIL69223.1, AIL69224.1, AIL69285.1, AIL69785.1, AIL70167.1, AIL70948.1, AIL70949.1, AIL71165.1, AIL71582.1, AIL71584.1, AIL71585.1, AIL71586.1, AIL71940.1, AIL71941.1, AIL72539.1, AIL72540.1, AIL72799.1, AIL73363.1, AIL73364.1, AIL73365.1, AIL73366.1, AIL73480.1, AIL73481.1, AIL73482.1, AIL73498.1, AIL73499.1, AIL73500.1, AIL73501.1 -> Mixed, incl. Zinc-binding dehydrogenase, and N-acetyltransferase activity
AIL69223.1, AIL69224.1, AIL69285.1, AIL69785.1, AIL70167.1, AIL70948.1, AIL70949.1, AIL71165.1, AIL72539.1, AIL72540.1, AIL72799.1, AIL73363.1, AIL73364.1, AIL73365.1, AIL73366.1, AIL73480.1, AIL73481.1, AIL73482.1 -> Mixed, incl. N-acetyltransferase activity, and Domain in cystathionine beta-synthase and other proteins.
AIL69223.1, AIL69224.1, AIL69785.1, AIL70167.1, AIL70948.1, AIL70949.1, AIL71165.1, AIL72539.1, AIL72540.1, AIL73480.1, AIL73481.1, AIL73482.1 -> Mixed, incl. Domain in cystathionine beta-synthase and other proteins., and Protein deacylation
AIL69785.1, AIL70167.1, AIL71165.1, AIL72539.1, AIL72540.1 -> Protein deacylation, and Domain in cystathionine beta-synthase and other proteins.
AIL69285.1, AIL72799.1, AIL73363.1, AIL73364.1, AIL73365.1, AIL73366.1 -> Mixed, incl. AAA domain, and Protein of unknown function DUF3360
AIL71582.1, AIL71584.1, AIL71585.1, AIL71586.1, AIL71940.1, AIL71941.1 -> Mixed, incl. Uracil-DNA glycosylase-like, and Glyoxylate reductase activity
AIL69246.1, AIL70008.1, AIL70009.1, AIL70010.1, AIL70011.1, AIL70012.1, AIL70013.1, AIL70014.1, AIL72304.1, AIL72390.1, mgsA, AIL72770.1 -> Mixed, incl. Protein of unknown function (DUF1538), and Alcohol dehydrogenase, iron-type/glycerol dehydrogenase GldA
AIL70010.1, AIL70011.1, AIL70012.1, AIL70013.1, AIL70014.1 -> Protein of unknown function (DUF1538), and Nitrogen regulatory protein PII
AIL69246.1, AIL72304.1, AIL72390.1, mgsA, AIL72770.1 -> Alcohol dehydrogenase, iron-type/glycerol dehydrogenase GldA, and MGS-like domain
AIL72314.1, AIL72315.1, AIL72316.1, AIL72317.1, AIL72318.1 -> Mixed, incl. Uracil metabolic process, and Sucrose-6F-phosphate phosphohydrolase
